Pyrimidine biosynthesis in Peptacetobacter hiranonis DSM 13275

Genome GCF_008151785.1 (Clostridia); 7 of 10 orthologous groups present.

- PyrB, Asparta (COG0540; Hte carbamoyltransferase, catalytic subunit): KGNDJEFE_RS01845 (WP_006438965.1, 307 aa)
- AllB, Dihydroorotase (COG0044; EC 3.5.2.3): KGNDJEFE_RS06660 (WP_006440277.1, 422 aa)
  (S)-dihydroorotate + H2O = N-carbamoyl-L-aspartate + H(+)
- PyrD, Dihydroorotate dehydrogenase (COG0167; EC 1.3.5.2): KGNDJEFE_RS01855 (WP_006438967.1, 300 aa)
  (S)-dihydroorotate + a quinone = orotate + a quinol
- PyrE, Orotate phosphoribosyltransferase (COG0461; EC 2.4.2.10): KGNDJEFE_RS06670 (WP_006440274.1, 227 aa)
  orotidine 5'-phosphate + diphosphate = orotate + 5-phospho-alpha-D-ribose 1-diphosphate
- PyrF, Orotidine-5'-phosphate decarboxylase (COG0284; EC 4.1.1.23): KGNDJEFE_RS01435 (WP_040410715.1, 238 aa)
  orotidine 5'-phosphate + H(+) = UMP + CO2
- Adk, Adenylate kinase (COG0563; EC 2.7.4.3): KGNDJEFE_RS00150 (WP_006440519.1, 213 aa), KGNDJEFE_RS02030 (WP_006439002.1, 183 aa)
  AMP + ATP = 2 ADP
- PyrH, Uridylate kinase (COG0528; EC 2.7.4.22): KGNDJEFE_RS07045 (WP_006440197.1, 234 aa)
  UMP + ATP = UDP + ADP
Not found in this genome: PyrC (COG0418), Ndk (COG0105), PyrG (COG0504)
